Transport, periplasmatic in Klebsiella pneumoniae CHS153 (part 2 of 2)
Subsystem of AGORA2 Klebsiella pneumoniae CHS153, a genome-scale metabolic model of Klebsiella pneumoniae CHS153, version 2.01. It holds 443 reactions.
Reactions are grouped by the subsystem they have in other AGORA2 strains.

220. Glycylproline diffusion extracellular to periplasm
   Glycylproline [extracellular] <-> Glycylproline [periplasm]

221. Glycyl-L-proline transport via ABC system, periplasmatic
   ATP [cytoplasm] + Glycylproline [periplasm] + H2O [cytoplasm] -> ADP [cytoplasm] + Glycylproline [cytoplasm] + H+ [cytoplasm] + phosphate [cytoplasm]

222. Glycyl-L-tyrosine diffusion extracellular to periplasm
   Glycyl-L-tyrosine [extracellular] <-> Glycyl-L-tyrosine [periplasm]

223. Glycyl-L-tyrosine transport via ABC system, periplasmatic
   ATP [cytoplasm] + Glycyl-L-tyrosine [periplasm] + H2O [cytoplasm] -> ADP [cytoplasm] + Glycyl-L-tyrosine [cytoplasm] + H+ [cytoplasm] + phosphate [cytoplasm]

224. Glycine diffusion extracellular to periplasm
   Glycine [extracellular] <-> Glycine [periplasm]

225. Glycine Reversible Transport via Proton Symport, periplasmatic
   Glycine [periplasm] + H+ [periplasm] <-> Glycine [cytoplasm] + H+ [cytoplasm]

226. Guanosine diffusion extracellular to periplasm
   Guanosine [extracellular] <-> Guanosine [periplasm]

227. Guanosine Transport in via Proton Symport Reversible, periplasmatic
   Guanosine [periplasm] + H+ [periplasm] <-> Guanosine [cytoplasm] + H+ [cytoplasm]

228. Water diffusion extracellular to periplasm
   H2O [extracellular] <-> H2O [periplasm]

229. H2O Transport via Diffusion, periplasmatic
   H2O [periplasm] <-> H2O [cytoplasm]

230. hydrogen transport, periplasmatic
   Hydrogen [cytoplasm] <-> Hydrogen [periplasm]

231. Hydrogen diffusion extracellular to periplasm
   Hydrogen [extracellular] <-> Hydrogen [periplasm]

232. Hexadecanoate (n-C16:0) diffusion extracellular to periplasm
   Hexadecanoate (n-C16:0) [extracellular] <-> Hexadecanoate (n-C16:0) [periplasm]

233. Hexadecanoate transport via proton symport, periplasmatic
   H+ [periplasm] + Hexadecanoate (n-C16:0) [periplasm] -> H+ [cytoplasm] + Hexadecanoate (n-C16:0) [cytoplasm]

234. hexanesulfonate diffusion extracellular to periplasm
   hexanesulfonate [extracellular] <-> hexanesulfonate [periplasm]

235. hexanesulfonate transport via ABC system, periplasmatic
   ATP [cytoplasm] + H2O [cytoplasm] + hexanesulfonate [periplasm] -> ADP [cytoplasm] + H+ [cytoplasm] + hexanesulfonate [cytoplasm] + phosphate [cytoplasm]

236. Mercury (Hg+2) ABC transporter, periplasmatic
   ATP [cytoplasm] + H2O [cytoplasm] + Hg2+ [cytoplasm] -> ADP [cytoplasm] + H+ [cytoplasm] + Hg2+ [periplasm] + phosphate [cytoplasm]

237. Hg2+ diffusion extracellular to periplasm
   Hg2+ [extracellular] <-> Hg2+ [periplasm]

238. L-histidine diffusion extracellular to periplasm
   L-histidine [extracellular] <-> L-histidine [periplasm]

239. L-histidine transport via ABC system, periplasmatic, EC 3.6.3.21
   ATP [cytoplasm] + H2O [cytoplasm] + L-histidine [periplasm] -> ADP [cytoplasm] + H+ [cytoplasm] + L-histidine [cytoplasm] + phosphate [cytoplasm]

240. L-histidine reversible transport via proton symport, periplasmatic
   H+ [periplasm] + L-histidine [periplasm] <-> H+ [cytoplasm] + L-histidine [cytoplasm]

241. Hypoxanthine diffusion extracellular to periplasm
   Hypoxanthine [extracellular] <-> Hypoxanthine [periplasm]

242. Hypoxanthine transport irreversible, periplasmatic
   Hypoxanthine [periplasm] -> Hypoxanthine [cytoplasm]

243. proton diffusion extracellular to periplasm
   H+ [extracellular] <-> H+ [periplasm]

244. L-isoleucine diffusion extracellular to periplasm
   L-isoleucine [extracellular] <-> L-isoleucine [periplasm]

245. L-isoleucine transport via ABC system, periplasmatic
   ATP [cytoplasm] + H2O [cytoplasm] + L-isoleucine [periplasm] -> ADP [cytoplasm] + H+ [cytoplasm] + L-isoleucine [cytoplasm] + phosphate [cytoplasm]

246. L-isoleucine reversible transport via proton symport, periplasmatic
   H+ [periplasm] + L-isoleucine [periplasm] <-> H+ [cytoplasm] + L-isoleucine [cytoplasm]

247. myo-inositol diffusion extracellular to periplasm
   myo-inositol [extracellular] <-> myo-inositol [periplasm]

248. Transport of Inositol via Proton Symport, periplasmatic
   H+ [periplasm] + myo-inositol [periplasm] <-> H+ [cytoplasm] + myo-inositol [cytoplasm]

249. Inosine diffusion extracellular to periplasm
   Inosine [extracellular] <-> Inosine [periplasm]

250. Inosine Transport in via Proton Symport, Reversible, periplasmatic
   H+ [periplasm] + Inosine [periplasm] <-> H+ [cytoplasm] + Inosine [cytoplasm]

251. Isethionic acid diffusion extracellular to periplasm
   Isethionic acid [extracellular] <-> Isethionic acid [periplasm]

252. isethionate transport via ABC system, periplasmatic
   ATP [cytoplasm] + H2O [cytoplasm] + Isethionic acid [periplasm] -> ADP [cytoplasm] + H+ [cytoplasm] + Isethionic acid [cytoplasm] + phosphate [cytoplasm]

253. Kestopentaose (4 fru, 1 glc inulin-type fructo-oligosaccharide) diffusion extracellular to periplasm
   Kestopentaose (4 fru, 1 glc inulin-type fructo-oligosaccharide) [extracellular] <-> Kestopentaose (4 fru, 1 glc inulin-type fructo-oligosaccharide) [periplasm]

254. Kestotetraose (3 fru, 1 glc inulin-type fructo-oligosaccharide) diffusion extracellular to periplasm
   Kestotetraose (3 fru, 1 glc inulin-type fructo-oligosaccharide) [extracellular] <-> Kestotetraose (3 fru, 1 glc inulin-type fructo-oligosaccharide) [periplasm]

255. Kestose (2 fru, 1 glc inulin-type fructo-oligosaccharide) diffusion extracellular to periplasm
   Kestose (2 fru, 1 glc inulin-type fructo-oligosaccharide) [extracellular] <-> Kestose (2 fru, 1 glc inulin-type fructo-oligosaccharide) [periplasm]

256. potassium diffusion extracellular to periplasm
   potassium [extracellular] <-> potassium [periplasm]

257. potassium transport via uniport reversible (facilitated diffusion), periplasmatic
   potassium [periplasm] <-> potassium [cytoplasm]

258. potassium proton antiporter irreversible, periplasmatic
   H+ [periplasm] + potassium [cytoplasm] -> H+ [cytoplasm] + potassium [periplasm]

259. D-lactate diffusion extracellular to periplasm
   D-lactate [extracellular] <-> D-lactate [periplasm]

260. D-Lactate Transport via Proton Symport, periplasmatic
   H+ [periplasm] + D-lactate [periplasm] <-> H+ [cytoplasm] + D-lactate [cytoplasm]

261. L-lactate diffusion extracellular to periplasm
   L-lactate [extracellular] <-> L-lactate [periplasm]

262. L-Lactate Reversible Transport via Proton Symport, periplasmatic
   H+ [periplasm] + L-lactate [periplasm] <-> H+ [cytoplasm] + L-lactate [cytoplasm]

263. Lactose diffusion extracellular to periplasm
   Lactose [extracellular] <-> Lactose [periplasm]

264. lactose transport via ABC system (import), periplasmatic
   ATP [cytoplasm] + H2O [cytoplasm] + Lactose [periplasm] -> ADP [cytoplasm] + H+ [cytoplasm] + Lactose [cytoplasm] + phosphate [cytoplasm]

265. Lactose transport via proton symport, periplasmatic
   H+ [periplasm] + Lactose [periplasm] <-> H+ [cytoplasm] + Lactose [cytoplasm]

266. L-cysteate(1-) diffusion extracellular to periplasm
   L-cysteate(1-) [extracellular] <-> L-cysteate(1-) [periplasm]

267. L-cysteate transport via ABC system, periplasmatic
   L-cysteate(1-) [periplasm] + ATP [cytoplasm] + H2O [cytoplasm] -> L-cysteate(1-) [cytoplasm] + ADP [cytoplasm] + H+ [cytoplasm] + phosphate [cytoplasm]

268. L-leucine diffusion extracellular to periplasm
   L-leucine [extracellular] <-> L-leucine [periplasm]

269. L-leucine transport via ABC system, periplasmatic
   ATP [cytoplasm] + H2O [cytoplasm] + L-leucine [periplasm] -> ADP [cytoplasm] + H+ [cytoplasm] + L-leucine [cytoplasm] + phosphate [cytoplasm]

270. L-leucine reversible transport via proton symport, periplasmatic
   H+ [periplasm] + L-leucine [periplasm] <-> H+ [cytoplasm] + L-leucine [cytoplasm]

271. Maltohexaose diffusion extracellular to periplasm
   Maltohexaose [extracellular] <-> Maltohexaose [periplasm]

272. maltohexaose transport via ABC system, periplasmatic
   ATP [cytoplasm] + H2O [cytoplasm] + Maltohexaose [periplasm] -> ADP [cytoplasm] + H+ [cytoplasm] + Maltohexaose [cytoplasm] + phosphate [cytoplasm]

273. maltotriose diffusion extracellular to periplasm
   maltotriose [extracellular] <-> maltotriose [periplasm]

274. Maltotriose transport via ABC system, periplasmatic, EC 3.6.3
   ATP [cytoplasm] + H2O [cytoplasm] + maltotriose [periplasm] -> ADP [cytoplasm] + H+ [cytoplasm] + maltotriose [cytoplasm] + phosphate [cytoplasm]

275. Maltose diffusion extracellular to periplasm
   Maltose [extracellular] <-> Maltose [periplasm]

276. maltose transport via ABC system, periplasmatic, EC 3.6.3.19
   ATP [cytoplasm] + H2O [cytoplasm] + Maltose [periplasm] -> ADP [cytoplasm] + H+ [cytoplasm] + Maltose [cytoplasm] + phosphate [cytoplasm]

277. maltose transport via PEP:Pyr PTS, periplasmatic
   Maltose [periplasm] + Phosphoenolpyruvate [cytoplasm] -> Maltose 6-phosphate [cytoplasm] + Pyruvate [cytoplasm]

278. (S)-malate(2-) diffusion extracellular to periplasm
   L-malate [extracellular] <-> L-malate [periplasm]

279. na1[c]/malate symporter, periplasmatic
   L-malate [periplasm] + Sodium [periplasm] <-> L-malate [cytoplasm] + Sodium [cytoplasm]

280. L-malate reversible transport via proton symport, periplasmatic
   H+ [periplasm] + L-malate [periplasm] <-> H+ [cytoplasm] + L-malate [cytoplasm]

281. Malate transport via proton symport (2 H), periplasmatic
   2 H+ [periplasm] + L-malate [periplasm] -> 2 H+ [cytoplasm] + L-malate [cytoplasm]

282. D-Mannose 6-phosphate diffusion extracellular to periplasm
   D-Mannose 6-phosphate [extracellular] <-> D-Mannose 6-phosphate [periplasm]

283. Mannose-6-phosphate transport via phosphate antiport, periplasmatic
   D-Mannose 6-phosphate [periplasm] + 2 phosphate [cytoplasm] -> D-Mannose 6-phosphate [cytoplasm] + 2 phosphate [periplasm]

284. mannotriose (beta-1,4) diffusion extracellular to periplasm
   mannotriose (beta-1,4) [extracellular] <-> mannotriose (beta-1,4) [periplasm]

285. mannotriose transport via ABC transporter, periplasmatic
   ATP [cytoplasm] + H2O [cytoplasm] + mannotriose (beta-1,4) [periplasm] -> ADP [cytoplasm] + H+ [cytoplasm] + mannotriose (beta-1,4) [cytoplasm] + phosphate [cytoplasm]

286. D-Mannose diffusion extracellular to periplasm
   D-Mannose [extracellular] <-> D-Mannose [periplasm]

287. mannose transport via ABC transporter, periplasmatic
   ATP [cytoplasm] + H2O [cytoplasm] + D-Mannose [periplasm] -> ADP [cytoplasm] + H+ [cytoplasm] + D-Mannose [cytoplasm] + phosphate [cytoplasm]

288. D-mannose transport via PEP:Pyr PTS, periplasmatic
   D-Mannose [periplasm] + Phosphoenolpyruvate [cytoplasm] -> D-Mannose 6-phosphate [cytoplasm] + Pyruvate [cytoplasm]

289. Melibiose diffusion extracellular to periplasm
   Melibiose [extracellular] <-> Melibiose [periplasm]

290. melibiose transport via ABC system (import), periplasmatic
   ATP [cytoplasm] + H2O [cytoplasm] + Melibiose [periplasm] -> ADP [cytoplasm] + H+ [cytoplasm] + Melibiose [cytoplasm] + phosphate [cytoplasm]

291. Melibiose transport in via symport, reversible, periplasmatic
   H+ [periplasm] + Melibiose [periplasm] <-> H+ [cytoplasm] + Melibiose [cytoplasm]

292. methanol diffusion extracellular to periplasm
   methanol [extracellular] <-> methanol [periplasm]

293. Methanol Diffusion, periplasmatic
   methanol [periplasm] <-> methanol [cytoplasm]

294. L-methionyl-L-alanine diffusion extracellular to periplasm
   L-methionyl-L-alanine [extracellular] <-> L-methionyl-L-alanine [periplasm]

295. L-methionyl-L-alanine transport via ABC system, periplasmatic
   ATP [cytoplasm] + H2O [cytoplasm] + L-methionyl-L-alanine [periplasm] -> ADP [cytoplasm] + H+ [cytoplasm] + L-methionyl-L-alanine [cytoplasm] + phosphate [cytoplasm]

296. L-methionine-R-sulfoxide diffusion extracellular to periplasm
   L-methionine-R-sulfoxide [extracellular] <-> L-methionine-R-sulfoxide [periplasm]

297. L-methionine R-oxide transport via ABC system, periplasmatic
   ATP [cytoplasm] + H2O [cytoplasm] + L-methionine-R-sulfoxide [periplasm] -> ADP [cytoplasm] + H+ [cytoplasm] + L-methionine-R-sulfoxide [cytoplasm] + phosphate [cytoplasm]

298. L-Methionine Sulfoxide diffusion extracellular to periplasm
   L-Methionine Sulfoxide [extracellular] <-> L-Methionine Sulfoxide [periplasm]

299. L-methionine S-oxide transport via ABC system, periplasmatic
   ATP [cytoplasm] + H2O [cytoplasm] + L-Methionine Sulfoxide [periplasm] -> ADP [cytoplasm] + H+ [cytoplasm] + L-Methionine Sulfoxide [cytoplasm] + phosphate [cytoplasm]

300. D-Methionine diffusion extracellular to periplasm
   D-Methionine [extracellular] <-> D-Methionine [periplasm]

301. D-methionine transport via ABC system, periplasmatic
   ATP [cytoplasm] + H2O [cytoplasm] + D-Methionine [periplasm] -> ADP [cytoplasm] + H+ [cytoplasm] + D-Methionine [cytoplasm] + phosphate [cytoplasm]

302. L-methionine diffusion extracellular to periplasm
   L-methionine [extracellular] <-> L-methionine [periplasm]

303. L-methionine transport via ABC system, periplasmatic
   ATP [cytoplasm] + H2O [cytoplasm] + L-methionine [periplasm] -> ADP [cytoplasm] + H+ [cytoplasm] + L-methionine [cytoplasm] + phosphate [cytoplasm]

304. magnesium diffusion extracellular to periplasm
   magnesium [extracellular] <-> magnesium [periplasm]

305. magnesium transport via ABC system, periplasmatic
   ATP [cytoplasm] + H2O [cytoplasm] + magnesium [periplasm] -> ADP [cytoplasm] + H+ [cytoplasm] + magnesium [cytoplasm] + phosphate [cytoplasm]

306. magnesium transport in/out via permease (no H+), periplasmatic
   magnesium [cytoplasm] <-> magnesium [periplasm]

307. Facilitated Diffusion via Aquaporin into Extracellular Space, periplasmatic
   methylammonium [cytoplasm] <-> methylammonium [periplasm]

308. methylammonium diffusion extracellular to periplasm
   methylammonium [extracellular] <-> methylammonium [periplasm]

309. Mn2+ diffusion extracellular to periplasm
   Mn2+ [extracellular] <-> Mn2+ [periplasm]

310. manganese transport via ABC system, periplasmatic
   ATP [cytoplasm] + H2O [cytoplasm] + Mn2+ [periplasm] -> ADP [cytoplasm] + H+ [cytoplasm] + Mn2+ [cytoplasm] + phosphate [cytoplasm]

311. manganese transport in via proton symport, periplasmatic
   H+ [periplasm] + Mn2+ [periplasm] -> H+ [cytoplasm] + Mn2+ [cytoplasm]

312. D-Mannitol diffusion extracellular to periplasm
   D-Mannitol [extracellular] <-> D-Mannitol [periplasm]

313. mannitol transport via PEP:Pyr PTS, periplasmatic
   D-Mannitol [periplasm] + Phosphoenolpyruvate [cytoplasm] -> D-Mannitol 1-phosphate [cytoplasm] + Pyruvate [cytoplasm]

314. 3-(n-Morpholino)Propanesulfonic Acid diffusion extracellular to periplasm
   3-(n-Morpholino)Propanesulfonic Acid [extracellular] <-> 3-(n-Morpholino)Propanesulfonic Acid [periplasm]

315. MOPS transport via ABC system, periplasmatic
   ATP [cytoplasm] + H2O [cytoplasm] + 3-(n-Morpholino)Propanesulfonic Acid [periplasm] -> ADP [cytoplasm] + H+ [cytoplasm] + 3-(n-Morpholino)Propanesulfonic Acid [cytoplasm] + phosphate [cytoplasm]

316. Menaquinone 8 diffusion extracellular to periplasm
   Menaquinone 8 [extracellular] <-> Menaquinone 8 [periplasm]

317. methanesulfonate diffusion extracellular to periplasm
   methanesulfonate [extracellular] <-> methanesulfonate [periplasm]

318. methanesulfonate transport via ABC system (periplasm), periplasmatic
   ATP [cytoplasm] + H2O [cytoplasm] + methanesulfonate [periplasm] -> ADP [cytoplasm] + H+ [cytoplasm] + methanesulfonate [cytoplasm] + phosphate [cytoplasm]

319. Sodium diffusion extracellular to periplasm
   Sodium [extracellular] <-> Sodium [periplasm]

320. Nicotinic acid transport by proton symport reversible, periplasmatic
   H+ [cytoplasm] + Nicotinate [cytoplasm] <-> H+ [periplasm] + Nicotinate [periplasm]

321. Nicotinate diffusion extracellular to periplasm
   Nicotinate [extracellular] <-> Nicotinate [periplasm]

322. sodium transport out via proton antiport, periplasmatic
   H+ [periplasm] + Sodium [cytoplasm] -> H+ [cytoplasm] + Sodium [periplasm]

323. Nicotinamide transport by proton symport reversible, periplasmatic
   H+ [cytoplasm] + Nicotinamide [cytoplasm] <-> H+ [periplasm] + Nicotinamide [periplasm]

324. Nicotinamide diffusion extracellular to periplasm
   Nicotinamide [extracellular] <-> Nicotinamide [periplasm]

325. Transport of Ammonium ion, periplasmatic
   Ammonium [periplasm] <-> Ammonium [cytoplasm]

326. Ammonium diffusion extracellular to periplasm
   Ammonium [extracellular] <-> Ammonium [periplasm]

327. nickel diffusion extracellular to periplasm
   nickel [extracellular] <-> nickel [periplasm]

328. nickel transport via ABC system, periplasmatic
   ATP [cytoplasm] + H2O [cytoplasm] + nickel [periplasm] -> ADP [cytoplasm] + H+ [cytoplasm] + nickel [cytoplasm] + phosphate [cytoplasm]

329. NMN diffusion extracellular to periplasm
   NMN [extracellular] <-> NMN [periplasm]

330. NMN permease, periplasmatic
   NMN [periplasm] -> NMN [cytoplasm]

331. Nitrite diffusion extracellular to periplasm
   Nitrite [extracellular] <-> Nitrite [periplasm]

332. nitrite transport in via proton symport, reversible, periplasmatic
   H+ [periplasm] + Nitrite [periplasm] <-> H+ [cytoplasm] + Nitrite [cytoplasm]

333. Nitrate diffusion extracellular to periplasm
   Nitrate [extracellular] <-> Nitrate [periplasm]

334. nitrate transport via ABC system, periplasmatic, EC 3.6.3.26
   ATP [cytoplasm] + H2O [cytoplasm] + Nitrate [periplasm] -> ADP [cytoplasm] + H+ [cytoplasm] + Nitrate [cytoplasm] + phosphate [cytoplasm]

335. nitrate transport in via proton symport, periplasmatic
   H+ [periplasm] + Nitrate [periplasm] -> H+ [cytoplasm] + Nitrate [cytoplasm]

336. O2 transport in via diffusion, periplasmatic
   O2 [periplasm] -> O2 [cytoplasm]

337. O2 diffusion extracellular to periplasm
   O2 [extracellular] <-> O2 [periplasm]

338. octadecanoate (n-C18:0) diffusion extracellular to periplasm
   octadecanoate (n-C18:0) [extracellular] <-> octadecanoate (n-C18:0) [periplasm]

339. Octadecanoate transport via proton symport, periplasmatic
   H+ [periplasm] + octadecanoate (n-C18:0) [periplasm] -> H+ [cytoplasm] + octadecanoate (n-C18:0) [cytoplasm]

340. Oxalate secretion by diffusion, periplasmatic
   oxalate(2-) [cytoplasm] -> oxalate(2-) [periplasm]

341. oxalate(2-) diffusion extracellular to periplasm
   oxalate(2-) [extracellular] <-> oxalate(2-) [periplasm]

342. Lead diffusion extracellular to periplasm
   Lead [extracellular] <-> Lead [periplasm]

343. Lead (Pb+2) ABC transporter, periplasmatic
   ATP [cytoplasm] + H2O [cytoplasm] + Lead [cytoplasm] -> ADP [cytoplasm] + H+ [cytoplasm] + Lead [periplasm] + phosphate [cytoplasm]

344. Protoheme diffusion extracellular to periplasm
   Protoheme [extracellular] <-> Protoheme [periplasm]

345. Heme transport via ABC system, periplasmatic
   ATP [cytoplasm] + H2O [cytoplasm] + Protoheme [periplasm] -> ADP [cytoplasm] + H+ [cytoplasm] + Protoheme [cytoplasm] + phosphate [cytoplasm]

346. L-phenylalanine diffusion extracellular to periplasm
   L-phenylalanine [extracellular] <-> L-phenylalanine [periplasm]

347. L-phenylalanine reversible transport via proton symport, periplasmatic
   H+ [periplasm] + L-phenylalanine [periplasm] <-> H+ [cytoplasm] + L-phenylalanine [cytoplasm]

348. phosphate transport via ABC system, periplasmatic
   ATP [cytoplasm] + H2O [cytoplasm] + phosphate [periplasm] -> ADP [cytoplasm] + H+ [cytoplasm] + 2 phosphate [cytoplasm]

349. PIt6b irreversible, periplasmatic
   H+ [periplasm] + phosphate [periplasm] -> H+ [cytoplasm] + phosphate [cytoplasm]

350. PIt7ir, periplasmatic
   3 Sodium [periplasm] + phosphate [periplasm] -> 3 Sodium [cytoplasm] + phosphate [cytoplasm]

351. hydrogenphosphate diffusion extracellular to periplasm
   phosphate [extracellular] <-> phosphate [periplasm]

352. (R)-Pantothenate diffusion extracellular to periplasm
   (R)-Pantothenate [extracellular] <-> (R)-Pantothenate [periplasm]

353. Pantothenate sodium symporter, periplasmatic
   Sodium [periplasm] + (R)-Pantothenate [periplasm] -> Sodium [cytoplasm] + (R)-Pantothenate [cytoplasm]

354. Diphosphate export via proton symport, periplasmatic
   H+ [cytoplasm] + Diphosphate [cytoplasm] -> H+ [periplasm] + Diphosphate [periplasm]

355. Diphosphate diffusion extracellular to periplasm
   Diphosphate [extracellular] <-> Diphosphate [periplasm]

356. Phenylpropanoate diffusion extracellular to periplasm
   Phenylpropanoate [extracellular] <-> Phenylpropanoate [periplasm]

357. 3-phenylpropionate transport via proton symport, reversible, periplasmatic
   H+ [periplasm] + Phenylpropanoate [periplasm] <-> H+ [cytoplasm] + Phenylpropanoate [cytoplasm]

358. L-proline diffusion extracellular to periplasm
   L-proline [extracellular] <-> L-proline [periplasm]

359. Transport of Proline via Pat4, periplasmatic
   L-proline [periplasm] <-> L-proline [cytoplasm]

360. L-proline transport via ABC system, periplasmatic
   ATP [cytoplasm] + H2O [cytoplasm] + L-proline [periplasm] -> ADP [cytoplasm] + H+ [cytoplasm] + phosphate [cytoplasm] + L-proline [cytoplasm]

361. L proline transport in via proton symport, periplasmatic
   H+ [periplasm] + L-proline [periplasm] -> H+ [cytoplasm] + L-proline [cytoplasm]

362. Na+/Proline-L Symporter, periplasmatic
   Sodium [periplasm] + L-proline [periplasm] -> Sodium [cytoplasm] + L-proline [cytoplasm]

363. Putrescine diffusion extracellular to periplasm
   Putrescine [extracellular] <-> Putrescine [periplasm]

364. Putrescine-ABC transport, periplasmatic, EC 3.6.3.31
   ATP [cytoplasm] + H2O [cytoplasm] + Putrescine [periplasm] -> ADP [cytoplasm] + H+ [cytoplasm] + phosphate [cytoplasm] + Putrescine [cytoplasm]

365. Ubiquinone-8 diffusion extracellular to periplasm
   Ubiquinone-8 [extracellular] <-> Ubiquinone-8 [periplasm]

366. Raffinose diffusion extracellular to periplasm
   Raffinose [extracellular] <-> Raffinose [periplasm]

367. raffinose transport via ABC system (import), periplasmatic
   ATP [cytoplasm] + H2O [cytoplasm] + Raffinose [periplasm] -> ADP [cytoplasm] + H+ [cytoplasm] + phosphate [cytoplasm] + Raffinose [cytoplasm]

368. Riboflavin diffusion extracellular to periplasm
   Riboflavin [extracellular] <-> Riboflavin [periplasm]

369. riboflavin transport in via proton symport reversible, periplasmatic
   H+ [periplasm] + Riboflavin [periplasm] <-> H+ [cytoplasm] + Riboflavin [cytoplasm]

370. D-ribose diffusion extracellular to periplasm
   D-ribose [extracellular] <-> D-ribose [periplasm]

371. D-ribose transport via ABC system, periplasmatic, EC 3.6.3.17
   ATP [cytoplasm] + H2O [cytoplasm] + D-ribose [periplasm] -> ADP [cytoplasm] + H+ [cytoplasm] + phosphate [cytoplasm] + D-ribose [cytoplasm]

372. D-ribose transport out via ABC system, periplasmatic
   ATP [cytoplasm] + H2O [cytoplasm] + D-ribose [cytoplasm] -> ADP [cytoplasm] + H+ [cytoplasm] + phosphate [cytoplasm] + D-ribose [periplasm]

373. L-Rhamnose diffusion extracellular to periplasm
   L-Rhamnose [extracellular] <-> L-Rhamnose [periplasm]

374. L-rhamnose transport via proton symport, periplasmatic
   H+ [periplasm] + L-Rhamnose [periplasm] <-> H+ [cytoplasm] + L-Rhamnose [cytoplasm]

375. Salicin diffusion extracellular to periplasm
   Salicin [extracellular] <-> Salicin [periplasm]

376. salicin transport via PEP:Pyr PTS, periplasmatic
   Phosphoenolpyruvate [cytoplasm] + Salicin [periplasm] -> Pyruvate [cytoplasm] + Salicin 6-phosphate [cytoplasm]

377. D-glucitol diffusion extracellular to periplasm
   D-glucitol [extracellular] <-> D-glucitol [periplasm]

378. D sorbitol transport via PEPPyr PTS, periplasmatic
   Phosphoenolpyruvate [cytoplasm] + D-glucitol [periplasm] -> Pyruvate [cytoplasm] + D-Sorbitol 6-phosphate [cytoplasm]

379. D-serine diffusion extracellular to periplasm
   D-serine [extracellular] <-> D-serine [periplasm]

380. d_Serine transport via proton symport, periplasmatic
   H+ [periplasm] + D-serine [periplasm] <-> H+ [cytoplasm] + D-serine [cytoplasm]

381. L-serine diffusion extracellular to periplasm
   L-serine [extracellular] <-> L-serine [periplasm]

382. L-serine reversible transport via proton symport, periplasmatic
   H+ [periplasm] + L-serine [periplasm] <-> H+ [cytoplasm] + L-serine [cytoplasm]

383. Siroheme diffusion extracellular to periplasm
   Siroheme [extracellular] <-> Siroheme [periplasm]

384. Siroheme transport via ABC system, periplasmatic
   ATP [cytoplasm] + H2O [cytoplasm] + Siroheme [periplasm] -> ADP [cytoplasm] + H+ [cytoplasm] + phosphate [cytoplasm] + Siroheme [cytoplasm]

385. sulfate diffusion extracellular to periplasm
   sulfate [extracellular] <-> sulfate [periplasm]

386. sulfate transport in via proton symport, periplasmatic
   H+ [periplasm] + sulfate [periplasm] <-> H+ [cytoplasm] + sulfate [cytoplasm]

387. sulfate transport via ABC system, periplasmatic, EC 3.6.3.25
   ATP [cytoplasm] + H2O [cytoplasm] + sulfate [periplasm] -> ADP [cytoplasm] + H+ [cytoplasm] + phosphate [cytoplasm] + sulfate [cytoplasm]

388. Spermidine diffusion extracellular to periplasm
   Spermidine [extracellular] <-> Spermidine [periplasm]

389. spermidine transport via ABC system, periplasmatic, EC 3.6.3.31
   ATP [cytoplasm] + H2O [cytoplasm] + Spermidine [periplasm] -> ADP [cytoplasm] + H+ [cytoplasm] + phosphate [cytoplasm] + Spermidine [cytoplasm]

390. L-Sorbose diffusion extracellular to periplasm
   L-Sorbose [extracellular] <-> L-Sorbose [periplasm]

391. L-sorbose transport via ABC system, periplasmatic
   ATP [cytoplasm] + H2O [cytoplasm] + L-Sorbose [periplasm] -> ADP [cytoplasm] + H+ [cytoplasm] + phosphate [cytoplasm] + L-Sorbose [cytoplasm]

392. Stachyose diffusion extracellular to periplasm
   Stachyose [extracellular] <-> Stachyose [periplasm]

393. stachyose transport via ABC system (import), periplasmatic
   ATP [cytoplasm] + H2O [cytoplasm] + Stachyose [periplasm] -> ADP [cytoplasm] + H+ [cytoplasm] + phosphate [cytoplasm] + Stachyose [cytoplasm]

394. Succinate diffusion extracellular to periplasm
   Succinate [extracellular] <-> Succinate [periplasm]

395. succinate transport via proton symport (2 H), periplasmatic
   2 H+ [periplasm] + Succinate [periplasm] -> 2 H+ [cytoplasm] + Succinate [cytoplasm]

396. Succinate transport via diffusion, periplasmatic
   Succinate [cytoplasm] <-> Succinate [periplasm]

397. Succintate transport via proton symport (3 H), periplasmatic
   3 H+ [periplasm] + Succinate [periplasm] -> 3 H+ [cytoplasm] + Succinate [cytoplasm]

398. Sucrose diffusion extracellular to periplasm
   Sucrose [extracellular] <-> Sucrose [periplasm]

399. sucrose transport via PEP:Pyr PTS, periplasmatic
   Phosphoenolpyruvate [cytoplasm] + Sucrose [periplasm] -> Pyruvate [cytoplasm] + Sucrose 6-phosphate [cytoplasm]

400. sulfoacetate diffusion extracellular to periplasm
   sulfoacetate [extracellular] <-> sulfoacetate [periplasm]

401. sulfoacetate transport via ABC system, periplasmatic
   ATP [cytoplasm] + H2O [cytoplasm] + sulfoacetate [periplasm] -> ADP [cytoplasm] + H+ [cytoplasm] + phosphate [cytoplasm] + sulfoacetate [cytoplasm]

402. Taurine diffusion extracellular to periplasm
   Taurine [extracellular] <-> Taurine [periplasm]

403. taurine transport via ABC system, periplasmatic, EC 3.6.3.36
   ATP [cytoplasm] + H2O [cytoplasm] + Taurine [periplasm] -> ADP [cytoplasm] + H+ [cytoplasm] + phosphate [cytoplasm] + Taurine [cytoplasm]

404. Thiamin diffusion extracellular to periplasm
   Thiamin [extracellular] <-> Thiamin [periplasm]

405. thiamine transport via ABC system, periplasmatic
   ATP [cytoplasm] + H2O [cytoplasm] + Thiamin [periplasm] -> ADP [cytoplasm] + H+ [cytoplasm] + phosphate [cytoplasm] + Thiamin [cytoplasm]

406. Thiamine Transport in via Proton Antiport, periplasmatic
   H+ [cytoplasm] + Thiamin [periplasm] <-> H+ [periplasm] + Thiamin [cytoplasm]

407. L-threonine diffusion extracellular to periplasm
   L-threonine [extracellular] <-> L-threonine [periplasm]

408. L-threonine reversible transport via proton symport, periplasmatic
   H+ [periplasm] + L-threonine [periplasm] <-> H+ [cytoplasm] + L-threonine [cytoplasm]

409. Thymidine diffusion extracellular to periplasm
   Thymidine [extracellular] <-> Thymidine [periplasm]

410. Thymidine Transport in via Proton Symport Reversible, periplasmatic
   H+ [periplasm] + Thymidine [periplasm] <-> H+ [cytoplasm] + Thymidine [cytoplasm]

411. Trimethylamine N-oxide diffusion extracellular to periplasm
   Trimethylamine N-oxide [extracellular] <-> Trimethylamine N-oxide [periplasm]

412. trimethylamine diffusion extracellular to periplasm
   trimethylamine [extracellular] <-> trimethylamine [periplasm]

413. Trimethylamine transport via proton symport, reversible, periplasmatic
   H+ [periplasm] + trimethylamine [periplasm] <-> H+ [cytoplasm] + trimethylamine [cytoplasm]

414. Trehalose diffusion extracellular to periplasm
   Trehalose [extracellular] <-> Trehalose [periplasm]

415. trehalose transport via PEP:Pyr PTS, periplasmatic, EC 2.7.1.69
   Phosphoenolpyruvate [cytoplasm] + Trehalose [periplasm] -> Pyruvate [cytoplasm] + alpha,alpha-Trehalose 6-phosphate [cytoplasm]

416. L-tryptophan diffusion extracellular to periplasm
   L-tryptophan [extracellular] <-> L-tryptophan [periplasm]

417. L-tryptophan reversible transport via proton symport, periplasmatic
   H+ [periplasm] + L-tryptophan [periplasm] <-> H+ [cytoplasm] + L-tryptophan [cytoplasm]

418. thiosulfate(2-) diffusion extracellular to periplasm
   thiosulfate(2-) [extracellular] <-> thiosulfate(2-) [periplasm]

419. thiosulfate transport via ABC system, periplasmatic, EC 3.6.3.25
   ATP [cytoplasm] + H2O [cytoplasm] + thiosulfate(2-) [periplasm] -> ADP [cytoplasm] + H+ [cytoplasm] + phosphate [cytoplasm] + thiosulfate(2-) [cytoplasm]

420. tetradecanoate (n-C14:0) diffusion extracellular to periplasm
   tetradecanoate (n-C14:0) [extracellular] <-> tetradecanoate (n-C14:0) [periplasm]

421. Tetradecanoate transport via proton symport, periplasmatic
   H+ [periplasm] + tetradecanoate (n-C14:0) [periplasm] -> H+ [cytoplasm] + tetradecanoate (n-C14:0) [cytoplasm]

422. tyraminium diffusion extracellular to periplasm
   Tyramine [extracellular] <-> Tyramine [periplasm]

423. Tyramine transport in via proton symport reversible, periplasmatic
   H+ [periplasm] + Tyramine [periplasm] <-> H+ [cytoplasm] + Tyramine [cytoplasm]

424. L-tyrosine diffusion extracellular to periplasm
   L-tyrosine [extracellular] <-> L-tyrosine [periplasm]

425. L-tyrosine reversible transport via proton symport, periplasmatic
   H+ [periplasm] + L-tyrosine [periplasm] <-> H+ [cytoplasm] + L-tyrosine [cytoplasm]

426. uracil diffusion extracellular to periplasm
   uracil [extracellular] <-> uracil [periplasm]

427. uracil transport in via proton symport, periplasmatic
   H+ [periplasm] + uracil [periplasm] -> H+ [cytoplasm] + uracil [cytoplasm]

428. Urea diffusion extracellular to periplasm
   Urea [extracellular] <-> Urea [periplasm]

429. Urea Transport via Facilitate Diffusion, periplasmatic
   Urea [periplasm] <-> Urea [cytoplasm]

430. Uridine diffusion extracellular to periplasm
   Uridine [extracellular] <-> Uridine [periplasm]

431. Uridine Transport in via Proton Symport Reversible, periplasmatic
   H+ [periplasm] + Uridine [periplasm] <-> H+ [cytoplasm] + Uridine [cytoplasm]

432. L-valine diffusion extracellular to periplasm
   L-valine [extracellular] <-> L-valine [periplasm]

433. L-valine transport via ABC system, periplasmatic
   ATP [cytoplasm] + H2O [cytoplasm] + L-valine [periplasm] -> ADP [cytoplasm] + H+ [cytoplasm] + phosphate [cytoplasm] + L-valine [cytoplasm]

434. L-valine reversible transport via proton symport, periplasmatic
   H+ [periplasm] + L-valine [periplasm] <-> H+ [cytoplasm] + L-valine [cytoplasm]

435. Xanthine diffusion extracellular to periplasm
   Xanthine [extracellular] <-> Xanthine [periplasm]

436. xanthine transport in via proton symport, periplasmatic
   H+ [periplasm] + Xanthine [periplasm] -> H+ [cytoplasm] + Xanthine [cytoplasm]

437. Xylooligosaccharide, xylotetraose diffusion extracellular to periplasm
   Xylooligosaccharide, xylotetraose [extracellular] <-> Xylooligosaccharide, xylotetraose [periplasm]

438. Xylotetraose transport via ABC system, periplasmatic
   ATP [cytoplasm] + H2O [cytoplasm] + Xylooligosaccharide, xylotetraose [periplasm] -> ADP [cytoplasm] + H+ [cytoplasm] + phosphate [cytoplasm] + Xylooligosaccharide, xylotetraose [cytoplasm]

439. aldehydo-D-xylose diffusion extracellular to periplasm
   aldehydo-D-xylose [extracellular] <-> aldehydo-D-xylose [periplasm]

440. D-xylose transport via ABC system, periplasmatic
   ATP [cytoplasm] + H2O [cytoplasm] + aldehydo-D-xylose [periplasm] -> ADP [cytoplasm] + H+ [cytoplasm] + phosphate [cytoplasm] + aldehydo-D-xylose [cytoplasm]

441. D-Xylose Reversible Transport, periplasmatic
   aldehydo-D-xylose [periplasm] <-> aldehydo-D-xylose [cytoplasm]

442. Zinc diffusion extracellular to periplasm
   Zinc [extracellular] <-> Zinc [periplasm]

443. zinc transport via ABC system, periplasmatic, EC 3.6.3.5
   ATP [cytoplasm] + H2O [cytoplasm] + Zinc [periplasm] -> ADP [cytoplasm] + H+ [cytoplasm] + phosphate [cytoplasm] + Zinc [cytoplasm]